L-histidine degradation into L-glutamate in Nyctiprogne leucopyga

Class: Amino-acid degradation. Proteins placed by automatic annotation (unreviewed entries).

Sub-pathway: N-formimidoyl-L-glutamate from L-histidine
Step 3 of 3: imidazolonepropionase (EC 3.5.2.7). Genes: Amdhd1 (NYCLEU_R01087, A0A7L4C6F1)
  4-imidazolone-5-propanoate + H2O = N-formimidoyl-L-glutamate [RHEA:23660]

Not placed at a step:
Other members. Genes: Ftcd (NYCLEU_R06956, A0A7L4CLL3)
